# Pinene, camphor and geraniol degradation - Alteromonas algae
KEGG pathway aale00907
Organism: Alteromonas algae (Prokaryotes > Bacteria > other Gammaproteobacteria > Alteromonas)
Projected from a reference pathway through KEGG orthologs, so not all of it need apply to this organism.
Only part of this genome's gene assignments is listed here.
Class: Metabolism > Metabolism of terpenoids and polyketides

## Reactions
* Geraniol => Geranial. Geraniol + NADP+ <=> Geranial + NADPH + H+ (R03581, EC 1.1.1.183). Catalysed by alcohol/geraniol dehydrogenase (NADP+): ahr (ACOJRU_06770).
* 7-Methyl-3-oxo-6-octenoyl-CoA => 5-Methylhex-4-enoyl-CoA. 7-Methyl-3-oxo-6-octenoyl-CoA + CoA <=> 5-Methylhex-4-enoyl-CoA + Acetyl-CoA (R08091, EC 2.3.1.16). Catalysed by acetyl-CoA acyltransferase: fadI (ACOJRU_05630).
* (2E)-5-Methylhexa-2,4-dienoyl-CoA => 3-Hydroxy-5-methylhex-4-enoyl-CoA. (2E)-5-Methylhexa-2,4-dienoyl-CoA + H2O <=> 3-Hydroxy-5-methylhex-4-enoyl-CoA (R08093, EC 4.2.1.17). Catalysed by 3-hydroxyacyl-CoA dehydrogenase / enoyl-CoA hydratase / 3-hydroxybutyryl-CoA epimerase: fadJ (ACOJRU_05635); 3-hydroxyacyl-CoA dehydrogenase / enoyl-CoA hydratase / 3-hydroxybutyryl-CoA epimerase / enoyl-CoA isomerase: fadB (ACOJRU_02595).
* 3-Hydroxy-5-methylhex-4-enoyl-CoA => 5-Methyl-3-oxo-4-hexenoyl-CoA. 3-Hydroxy-5-methylhex-4-enoyl-CoA + NAD+ <=> 5-Methyl-3-oxo-4-hexenoyl-CoA + NADH + H+ (R08094, EC 1.1.1.35). Catalysed by 3-hydroxyacyl-CoA dehydrogenase / enoyl-CoA hydratase / 3-hydroxybutyryl-CoA epimerase: fadJ; 3-hydroxyacyl-CoA dehydrogenase / enoyl-CoA hydratase / 3-hydroxybutyryl-CoA epimerase / enoyl-CoA isomerase: fadB.
* 5-Methyl-3-oxo-4-hexenoyl-CoA => 3-Methylcrotonyl-CoA. 5-Methyl-3-oxo-4-hexenoyl-CoA + CoA <=> 3-Methylcrotonyl-CoA + Acetyl-CoA (R08095, EC 2.3.1.16). Catalysed by acetyl-CoA acyltransferase: fadI.
* cis-2-Methyl-5-isopropylhexa-2,5-dienoyl-CoA => 3-Hydroxy-2,6-dimethyl-5-methylene-heptanoyl-CoA. cis-2-Methyl-5-isopropylhexa-2,5-dienoyl-CoA + H2O <=> 3-Hydroxy-2,6-dimethyl-5-methylene-heptanoyl-CoA (R06411, EC 4.2.1.17). Catalysed by 3-hydroxyacyl-CoA dehydrogenase / enoyl-CoA hydratase / 3-hydroxybutyryl-CoA epimerase: fadJ; 3-hydroxyacyl-CoA dehydrogenase / enoyl-CoA hydratase / 3-hydroxybutyryl-CoA epimerase / enoyl-CoA isomerase: fadB.
* trans-2-Methyl-5-isopropylhexa-2,5-dienoyl-CoA => 3-Hydroxy-2,6-dimethyl-5-methylene-heptanoyl-CoA. trans-2-Methyl-5-isopropylhexa-2,5-dienoyl-CoA + H2O <=> 3-Hydroxy-2,6-dimethyl-5-methylene-heptanoyl-CoA (R06412, EC 4.2.1.17). Catalysed by 3-hydroxyacyl-CoA dehydrogenase / enoyl-CoA hydratase / 3-hydroxybutyryl-CoA epimerase: fadJ; 3-hydroxyacyl-CoA dehydrogenase / enoyl-CoA hydratase / 3-hydroxybutyryl-CoA epimerase / enoyl-CoA isomerase: fadB.
* Nerol => cis-Citral. Nerol + NADP+ <=> cis-Citral + NADPH + H+ (R08083, EC 1.1.1.183). Catalysed by alcohol/geraniol dehydrogenase (NADP+): ahr.
